One subsystem of Gut microbiome atlas model msp_0454, a genome-scale metabolic model of unclassified Clostridium (metagenomic species pangenome msp_0454): 9 reactions.
The model file names no subsystems; reactions are grouped by the subsystem or pathway that their identifiers have in BiGG, VMH, KEGG or MetaCyc, so a group may be only a fragment of its pathway.

1. Glycolate:NADP+ oxidoreductase, EC 1.1.1.79, 1.1.1.26
   NADPH + Glyoxalate + H+ → NADP + Glycolate  (cytosol)

2. Formate:NAD+ oxidoreductase, EC 1.2.1.2
   NAD + Formate → NADH + CO2  (cytosol)

3. Glycolate:NAD+ oxidoreductase, EC 1.1.1.26, 1.1.1.29
   NADH + Glyoxalate + H+ → NAD + Glycolate  (cytosol)

4. glycine synthase, EC 2.1.2.10
   NAD + Glycine + Tetrahydrofolate ⇌ NADH + CO2 + NH3 + 5-10-Methylenetetrahydrofolate  (cytosol)

5. 2-Phosphoglycolate phosphohydrolase, EC 3.1.3.18
   H2O + 2-Phosphoglycolate → Phosphate + H+ + Glycolate  (cytosol)

6. (R)-Glycerate:NAD+ oxidoreductase, EC 1.1.1.60
   NADH + H+ + Tartronate semialdehyde → NAD + Glycerate  (cytosol)

7. (R)-Glycerate:NADP+ oxidoreductase, EC 1.1.1.60
   NADPH + H+ + Tartronate semialdehyde → NADP + Glycerate  (cytosol)

8. Glycol:NAD+ oxidoreductase, EC 1.1.1.77
   NAD + 1,2-Ethanediol ⇌ NADH + H+ + Glycolaldehyde  (cytosol)

9. L-Glutamate:ferredoxin oxidoreductase (transaminating), EC 1.4.7.1
   2-Oxoglutarate + L-Glutamine + 2 H+ + 2 Reducedferredoxin → 2 L-Glutamate + 2 Oxidizedferredoxin  (cytosol)

Subsystem: Glyoxylate and dicarboxylate metabolism